# Pantothenate and CoA biosynthesis - Desulfitobacterium metallireducens
KEGG pathway dmt00770
Organism: Desulfitobacterium metallireducens (Prokaryotes > Bacteria > Clostridia > Desulfitobacterium)
The steps and any description are KEGG's general ones. This genome's genes are matched to them by orthology.
Class: Metabolism > Metabolism of cofactors and vitamins

## Pantothenate biosynthesis, valine/L-aspartate => pantothenate (module M00119, complete in this genome)
1) L-Valine <=> 3-Methyl-2-oxobutanoic acid. L-Valine + 2-Oxoglutarate <=> 3-Methyl-2-oxobutanoic acid + L-Glutamate (R01214, EC 2.6.1.42). Catalysed by branched-chain amino acid aminotransferase: DESME_04195.
2) 3-Methyl-2-oxobutanoic acid => 2-Dehydropantoate. 5,10-Methylenetetrahydrofolate + 3-Methyl-2-oxobutanoic acid + H2O <=> Tetrahydrofolate + 2-Dehydropantoate (R01226, EC 2.1.2.11). Catalysed by 3-methyl-2-oxobutanoate hydroxymethyltransferase: DESME_06560, panB (DESME_13265).
3) 2-Dehydropantoate <=> (R)-Pantoate. (R)-Pantoate + NADP+ <=> 2-Dehydropantoate + NADPH + H+ (R02472, EC 1.1.1.169). Catalysed by 2-dehydropantoate 2-reductase: DESME_04350, DESME_06760.
4) New starting compound: L-Aspartate => beta-Alanine. L-Aspartate <=> beta-Alanine + CO2 (R00489, EC 4.1.1.11). Catalysed by aspartate 1-decarboxylase: DESME_00425.
5) (R)-Pantoate + beta-Alanine => Pantothenate. ATP + (R)-Pantoate + beta-Alanine <=> AMP + Diphosphate + Pantothenate (R02473, EC 6.3.2.1). Catalysed by pantoate--beta-alanine ligase: DESME_00420.

## Coenzyme A biosynthesis, pantothenate => CoA (module M00120, complete in this genome)
1) Pantothenate => D-4'-Phosphopantothenate. ATP + Pantothenate <=> ADP + D-4'-Phosphopantothenate (R03018, EC 2.7.1.33). Catalysed by type III pantothenate kinase: DESME_00440.
2) D-4'-Phosphopantothenate => (R)-4'-Phosphopantothenoyl-L-cysteine. CTP + D-4'-Phosphopantothenate + L-Cysteine <=> CMP + Diphosphate + (R)-4'-Phosphopantothenoyl-L-cysteine (R04231, EC 6.3.2.5). Catalysed by phosphopantothenoylcysteine decarboxylase / phosphopantothenate---cysteine ligase: DESME_12010.
3) (R)-4'-Phosphopantothenoyl-L-cysteine => Pantetheine 4'-phosphate. (R)-4'-Phosphopantothenoyl-L-cysteine <=> Pantetheine 4'-phosphate + CO2 (R03269, EC 4.1.1.36). Catalysed by phosphopantothenoylcysteine decarboxylase / phosphopantothenate---cysteine ligase: DESME_12010.
4) Pantetheine 4'-phosphate <=> Dephospho-CoA. ATP + Pantetheine 4'-phosphate <=> Diphosphate + Dephospho-CoA (R03035, EC 2.7.7.3). Catalysed by pantetheine-phosphate adenylyltransferase: DESME_05355.
5) Dephospho-CoA => CoA. ATP + Dephospho-CoA <=> ADP + CoA (R00130, EC 2.7.1.24). Catalysed by dephospho-CoA kinase: DESME_05460.

## Further reactions
3-Aminopropanal => beta-Alanine. 3-Aminopropanal + NAD+ + H2O <=> beta-Alanine + NADH + H+ (R00904, EC 1.2.1.3). Catalysed by aldehyde dehydrogenase (NAD+): DESME_14670.
CoA + Apo-[acyl-carrier protein] => Acyl-carrier protein + Adenosine 3',5'-bisphosphate. CoA + Apo-[acyl-carrier protein] <=> Adenosine 3',5'-bisphosphate + Acyl-carrier protein (R01625, EC 2.7.8.7). Catalysed by holo-[acyl-carrier protein] synthase: DESME_04115.
Pyruvate => (S)-2-Acetolactate. (S)-2-Acetolactate + CO2 <=> 2 Pyruvate (R00226, EC 2.2.1.6). Catalysed by acetolactate synthase I/II/III large subunit: DESME_05725, DESME_10845; acetolactate synthase I/III small subunit: DESME_05730, DESME_10840.
(S)-2-Acetolactate => (R)-2,3-Dihydroxy-3-methylbutanoate. (R)-2,3-Dihydroxy-3-methylbutanoate + NADP+ <=> (S)-2-Acetolactate + NADPH + H+ (R04439, EC 1.1.1.86). Catalysed by ketol-acid reductoisomerase: DESME_05735.
(R)-2,3-Dihydroxy-3-methylbutanoate => 3-Methyl-2-oxobutanoic acid. (R)-2,3-Dihydroxy-3-methylbutanoate <=> 3-Methyl-2-oxobutanoic acid + H2O (R04441, EC 4.2.1.9). Catalysed by dihydroxy-acid dehydratase: DESME_05720.
Pantetheine => Pantetheine 4'-phosphate. ATP + Pantetheine <=> ADP + Pantetheine 4'-phosphate (R02971, EC 2.7.1.33). Catalysed by type III pantothenate kinase: DESME_00440.
N-((R)-Pantothenoyl)-L-cysteine => (R)-4'-Phosphopantothenoyl-L-cysteine. ATP + N-((R)-Pantothenoyl)-L-cysteine <=> ADP + (R)-4'-Phosphopantothenoyl-L-cysteine (R04391, EC 2.7.1.33). Catalysed by type III pantothenate kinase: DESME_00440.

## Modules complete in this genome
Valine/isoleucine biosynthesis, pyruvate => valine / 2-oxobutanoate => isoleucine (M00019)
Pantothenate biosynthesis, valine/L-aspartate => pantothenate (M00119)
Coenzyme A biosynthesis, pantothenate => CoA (M00120)
